Myo-inositol degradation into D-glucuronate in Planoprotostelium fungivorum

Class: Polyol metabolism. Proteins placed by automatic annotation (unreviewed entries).

Sub-pathway: D-glucuronate from myo-inositol
Step 1 of 1: inositol oxygenase (EC 1.13.99.1). Genes: PROFUN_04602 (A0A2P6NUC4)
  myo-inositol + O2 = D-glucuronate + H2O + H(+) [RHEA:23696]
